AGORA2 Klebsiella pneumoniae ERR2221372: Lipopolysaccharide biosynthesis
Organism: Klebsiella pneumoniae ERR2221372
30 reactions and 19 genes.
Reactions are grouped by the subsystem they have in other AGORA2 strains.

reaction | equation | compartment | EC | gene rule | PMID
KDOPSr: 3-deoxy-D-manno-octulosonic-acid 8-phosphate synthease, reversible | D-Arabinose 5-phosphate + H2O + Phosphoenolpyruvate <=> 3-Deoxy-D-manno-octulosonate 8-phosphate + phosphate | cytoplasm | 2.5.1.55 | ERR2221372.contigs.RAST.CDS.4411 | -
KDOPP: 3-deoxy-manno-octulosonate-8-phosphatase | H2O + 3-Deoxy-D-manno-octulosonate 8-phosphate => 3-Deoxy-D-manno-2-octulosonate + phosphate | cytoplasm | 3.1.3.45 | ERR2221372.contigs.RAST.CDS.1795 | -
KDOCT2: 3-deoxy-manno-octulosonate cytidylyltransferase | CTP + 3-Deoxy-D-manno-2-octulosonate => CMP-3-deoxy-D-manno-octulosonate + Diphosphate | cytoplasm | 2.7.7.38 | ERR2221372.contigs.RAST.CDS.2030 | -
CDOSKT: 3-deoxy-D-manno-octulosonic acid transferase | CMP-3-deoxy-D-manno-octulosonate + KDO-lipid IV(A) <=> CMP + H+ + KDO(2)-lipid IV(A) | cytoplasm | 2.4.99.13 | - | -
EDTXS1: Endotoxin Synthesis (lauroyl transferase) | Dodecanoyl-ACP (n-C12:0ACP) + KDO(2)-lipid IV(A) => acyl carrier protein + KDO(2)-lipid IV(A) with laurate | cytoplasm | 2.3.1.- | ERR2221372.contigs.RAST.CDS.4270 or ERR2221372.contigs.RAST.CDS.1917 or ERR2221372.contigs.RAST.CDS.3441 or ERR2221372.contigs.RAST.CDS.203 | -
EDTXS2: Endotoxin Synthesis (myristoyl transferase) | KDO(2)-lipid IV(A) with laurate + Myristoyl-ACP (n-C14:0ACP) => acyl carrier protein + KDO(2)-lipid (A) | cytoplasm | 2.3.1.- | - | -
HEPT1: heptosyltransferase I (LPS core synthesis) | ADP-L-glycero-D-manno-heptose + KDO(2)-lipid (A) => ADP + H+ + heptosyl-kdo2-lipidA | cytoplasm | 2.4.1.- | ERR2221372.contigs.RAST.CDS.3973 | -
HEPT2: heptosyltransferase II (LPS core synthesis) | ADP-L-glycero-D-manno-heptose + heptosyl-kdo2-lipidA => ADP + H+ + heptosyl-heptosyl-kdo2-lipidA | cytoplasm | 2.4.1.- | ERR2221372.contigs.RAST.CDS.3972 | -
HEPK1: LPS heptose kinase I (LPS core synthesis) | ATP + heptosyl-heptosyl-kdo2-lipidA => ADP + H+ + phospho-heptosyl-heptosyl-kdo2-lipidA | cytoplasm | 2.7.1.166 | - | -
HEPT3: heptosyltransferase III (LPS core synthesis) | ADP-L-glycero-D-manno-heptose + phospho-heptosyl-heptosyl-kdo2-lipidA => ADP + H+ + heptosyl-phospho-heptosyl-heptosyl-kdo2-lipidA | cytoplasm | 2.4.1.- | ERR2221372.contigs.RAST.CDS.3978 | -
HEPK2: LPS heptose kinase II (LPS core synthesis) | ATP + heptosyl-phospho-heptosyl-heptosyl-kdo2-lipidA => ADP + H+ + phospho-heptosyl-phospho-heptosyl-heptosyl-kdo2-lipidA | cytoplasm | 2.7.1.167 | - | -
MOAT3C: 3-deoxy-D-manno-octulosonic acid transferase III (LPS core biosynthesis) | CMP-3-deoxy-D-manno-octulosonate + phospho-heptosyl-phospho-heptosyl-heptosyl-kdo2-lipidA => CMP + H+ + kdo-phospho-heptosyl-phospho-heptosyl-heptosyl-kdo2-lipidA | cytoplasm | 2.4.99.12 | ERR2221372.contigs.RAST.CDS.3974 | -
RHAT1: rhamnosyltransferase I (LPS core biosynthesis) | dTDP-L-rhamnose + kdo-phospho-heptosyl-phospho-heptosyl-heptosyl-kdo2-lipidA => dTDP + H+ + inner core oligosaccharide lipid A (E coli) | cytoplasm | 2.4.1.- | - | -
GLCTR1: glucosyltransferase I (LPS core synthesis) | inner core oligosaccharide lipid A (E coli) + UDPglucose => glucosyl-inner core oligosaccharide lipid A + H+ + UDP | cytoplasm | 2.4.1.- | ERR2221372.contigs.RAST.CDS.3979 | -
GALT1: galactosyltransferase I (LPS core synthesis) | glucosyl-inner core oligosaccharide lipid A + UDPglucose => galactosyl-glucosyl-inner core oligosaccharide lipid A + H+ + UDP | cytoplasm | 2.4.1.- | - | -
GLCTR2: glucosyltransferase II (LPS core synthesis) | galactosyl-glucosyl-inner core oligosaccharide lipid A + UDPglucose => glucosyl-galactosyl-glucosyl-inner core oligosaccharide lipid A + H+ + UDP | cytoplasm | 2.4.1.- | - | -
GLCTR3: glucosyltransferase III (LPS core synthesis) | glucosyl-galactosyl-glucosyl-inner core oligosaccharide lipid A + UDPglucose => glucosyl-glucosyl-galactosyl-glucosyl-inner core oligosaccharide lipid A + H+ + UDP | cytoplasm | 2.4.1.- | - | -
HEPT4: heptosyltransferase IV (LPS core synthesis) | ADP-L-glycero-D-manno-heptose + glucosyl-glucosyl-galactosyl-glucosyl-inner core oligosaccharide lipid A => ADP + core oligosaccharide lipid A + H+ | cytoplasm | 2.4.1.56 | - | -
MOAT: 3-deoxy-D-manno-octulosonic acid transferase | CMP-3-deoxy-D-manno-octulosonate + 2,3,23-Tetrakis(beta-hydroxymyristoyl)-D-glucosaminyl-1,6-beta-D-glucosamine 1,4-bisphosphate => CMP + H+ + KDO-lipid IV(A) | cytoplasm | 2.4.99.12 | - | -
S7PIr: sedoheptulose 7-phosphate isomerase (reversible) | Sedoheptulose 7-phosphate <=> D-Glycero-D-manno-heptose 7-phosphate | cytoplasm | 5.3.1.- | - | -
GMHEPK: D-glycero-D-manno-heptose 7-phosphate kinase | ATP + D-Glycero-D-manno-heptose 7-phosphate => ADP + D-Glycero-D-manno-heptose 1,7-bisphosphate + H+ | cytoplasm | 2.7.1.167, 2.7.7.70 | - | -
GMHEPPA: D-glycero-D-manno-heptose 1,7-bisphosphate phosphatase | D-Glycero-D-manno-heptose 1,7-bisphosphate + H2O => D-Glycero-D-manno-heptose 1-phosphate + phosphate | cytoplasm | 3.1.3.82, 3.1.3.83 | ERR2221372.contigs.RAST.CDS.2625 | -
GMHEPAT: D-glycero-D-manno-hepose 1-phosphate adenyltransferase | ATP + D-Glycero-D-manno-heptose 1-phosphate + H+ => ADP-D-glycero-D-manno-heptose + Diphosphate | cytoplasm | 2.7.1.167, 2.7.7.70 | - | -
AGMHE: ADP-D-glycero-D-manno-heptose epimerase | ADP-D-glycero-D-manno-heptose => ADP-L-glycero-D-manno-heptose | cytoplasm | 5.1.3.20 | ERR2221372.contigs.RAST.CDS.3971 | -
TDPDRRr: dTDP-4-dehydrorhamnose reductase, reversible | dTDP-4-dehydro-6-deoxy-L-mannose(2-) + H+ + NADPH <=> dTDP-L-rhamnose + NADP+ | cytoplasm | 1.1.1.133 | - | -
UHGADA: UDP-3-O-acetylglucosamine deacetylase | H2O + UDP-3-O-(3-hydroxytetradecanoyl)-N-acetylglucosamine => Acetate + UDP-3-O-(3-hydroxytetradecanoyl)-D-glucosamine | cytoplasm | 3.5.1.108 | ERR2221372.contigs.RAST.CDS.2747 | -
U23GAAT: UDP-3-O-(3-hydroxymyristoyl)glucosamine acyltransferase | (R)-3-Hydroxytetradecanoyl-[acyl-carrier protein] + UDP-3-O-(3-hydroxytetradecanoyl)-D-glucosamine => acyl carrier protein + H+ + UDP-2,3-bis(3-hydroxytetradecanoyl)glucosamine | cytoplasm | 2.3.1.191 | ERR2221372.contigs.RAST.CDS.2647 | -
LPADSS: Lipid A disaccaride synthase | 2,3-Bis(3-hydroxytetradecanoyl)-beta-D-glucosaminyl 1-phosphate + UDP-2,3-bis(3-hydroxytetradecanoyl)glucosamine => H+ + Lipid A Disaccharide + UDP | cytoplasm | 2.4.1.182 | ERR2221372.contigs.RAST.CDS.2644 | -
TDSK: Tetraacyldisaccharide 4kinase | ATP + Lipid A Disaccharide => ADP + H+ + 2,3,23-Tetrakis(beta-hydroxymyristoyl)-D-glucosaminyl-1,6-beta-D-glucosamine 1,4-bisphosphate | cytoplasm | 2.7.1.130 | ERR2221372.contigs.RAST.CDS.2033 | -
USHD: UDP-sugar hydrolase | H2O + UDP-2,3-bis(3-hydroxytetradecanoyl)glucosamine => 2 H+ + 2,3-Bis(3-hydroxytetradecanoyl)-beta-D-glucosaminyl 1-phosphate + UMP | cytoplasm | 3.6.1.45 | ERR2221372.contigs.RAST.CDS.1293 | -

Genes: ERR2221372.contigs.RAST.CDS.3971, ERR2221372.contigs.RAST.CDS.4270, ERR2221372.contigs.RAST.CDS.1917, ERR2221372.contigs.RAST.CDS.3441, ERR2221372.contigs.RAST.CDS.203, ERR2221372.contigs.RAST.CDS.3979, ERR2221372.contigs.RAST.CDS.2625, ERR2221372.contigs.RAST.CDS.3973, ERR2221372.contigs.RAST.CDS.3972, ERR2221372.contigs.RAST.CDS.3978, ERR2221372.contigs.RAST.CDS.2030, ERR2221372.contigs.RAST.CDS.1795, ERR2221372.contigs.RAST.CDS.4411, ERR2221372.contigs.RAST.CDS.2644, ERR2221372.contigs.RAST.CDS.3974, ERR2221372.contigs.RAST.CDS.2033, ERR2221372.contigs.RAST.CDS.2647, ERR2221372.contigs.RAST.CDS.2747, ERR2221372.contigs.RAST.CDS.1293